Ligand: K4CQR2
Organism: Solanum lycopersicum

Receptors in cell-cell communication lists:
K4BQ98: listed by PlantPhoneDB; from orthologs